One subsystem of EMBL GEMs Megasphaera cerevisiae DSM 20462, a genome-scale metabolic model of Megasphaera cerevisiae DSM 20462: 3 reactions and 3 genes.
The model file names no subsystems; reactions are grouped by the subsystem or pathway that their identifiers have in BiGG, VMH, KEGG or MetaCyc, so a group may be only a fragment of its pathway.

1. DCTP deaminase, EC 3.5.4.13
   CTP + H+ + H2O → Ammonium + UTP  (cytosol)
   Genes: dcd

2. Pyrimidine-nucleoside phosphorylase (cytosine), EC 2.4.2.2
   Cytosine + Alpha-D-Ribose 1-phosphate → Cytidine + Phosphate  (cytosol)
   Genes: B5D51_RS12640

3. Uridine kinase (ITP:Uridine), EC 2.7.1.48
   ITP + Uridine → H+ + IDP + UMP  (cytosol)
   Genes: B5D51_RS11820

Genes: dcd, B5D51_RS12640, B5D51_RS11820

Subsystem: Pyrimidine metabolism